Molybdopterin biosynthesis in Choanephora cucurbitarum

Class: Cofactor biosynthesis. Proteins placed by automatic annotation (unreviewed entries).

Member: molybdopterin synthase (EC 2.8.1.12). Genes: MOCS2 (A0J61_01833, A0A1C7NLW7)
  2 [molybdopterin-synthase sulfur-carrier protein]-C-terminal-Gly-aminoethanethioate + cyclic pyranopterin phosphate + H2O = molybdopterin + 2 [molybdopterin-synthase sulfur-carrier protein]-C-terminal Gly-Gly + 2 H(+) [RHEA:26333]
Member: molybdopterin molybdotransferase (EC 2.10.1.1); molybdopterin adenylyltransferase (EC 2.7.7.75). Genes: gphn (A0J61_09079, A0A1C7N198)
  adenylyl-molybdopterin + molybdate = Mo-molybdopterin + AMP + H(+) [RHEA:35047]
  molybdopterin + ATP + H(+) = adenylyl-molybdopterin + diphosphate [RHEA:31331]
Member: cyclic pyranopterin monophosphate synthase (EC 4.6.1.17). Genes: moaC (A0J61_02280, A0A1C7NL04)
  (8S)-3',8-cyclo-7,8-dihydroguanosine 5'-triphosphate = cyclic pyranopterin phosphate + diphosphate [RHEA:49580]
Member: cyclic pyranopterin monophosphate synthase (EC 4.6.1.17); GTP 3',8-cyclase (EC 4.1.99.22). Genes: Mocs1 (A0J61_02281, A0A1C7NLE5)
  (8S)-3',8-cyclo-7,8-dihydroguanosine 5'-triphosphate = cyclic pyranopterin phosphate + diphosphate [RHEA:49580]
  GTP + AH2 + S-adenosyl-L-methionine = (8S)-3',8-cyclo-7,8-dihydroguanosine 5'-triphosphate + 5'-deoxyadenosine + L-methionine + A + H(+) [RHEA:49576]
